Cellulose degradation in Fusarium phyllophilum

Class: Glycan metabolism. Proteins placed by automatic annotation (unreviewed entries).

Other members. Genes: FPHYL_13220 (A0A8H5IG49), FPHYL_11722 (A0A8H5IW37), FPHYL_10193 (A0A8H5J2B8), FPHYL_7209 (A0A8H5JP55), FPHYL_6325 (A0A8H5JUN3), FPHYL_6187 (A0A8H5JW48), FPHYL_4964 (A0A8H5JYB8), FPHYL_4275 (A0A8H5K0G6), FPHYL_3751 (A0A8H5K6J5), FPHYL_2959 (A0A8H5K9G7), FPHYL_2036 (A0A8H5KBI0), FPHYL_998 (A0A8H5KCS1), FPHYL_8973 (A0A8H5N5E9), FPHYL_3317 (A0A8H5NJ62), FPHYL_1983 (A0A8H5NMG7)
